Nitrate reduction (assimilation) in Salipaludibacillus keqinensis

Class: Nitrogen metabolism. Proteins placed by automatic annotation (unreviewed entries).

Other members. Genes: CR194_04480 (A0A323TJP6)
